Organism: Chondrus crispus
Source: MapMan bin assignment (Mercator4 X4, Ensembl Plants 39)

Hsp100 (2):
- CHC_T00007938001 (hypothetical protein)
- clpC (Clp protease ATP binding subunit)

Hsp90 family (7):
CHC_T00004213001, CHC_T00008311001, CHC_T00004336001, CHC_T00004017001, CHC_T00005108001, CHC_T00003878001, CHC_T00002029001

Hsp70 family (7):
- CHC_T00008003001 (hypothetical protein)
- CHC_T00002766001 (hypothetical protein)
- CHC_T00006407001 (hypothetical protein)
- dnaK (heat shock protein 70 chaperone)
- CHC_T00008176001 (hypothetical protein)
- CHC_T00005189001 (hypothetical protein)
- CHC_T00010187001 (Heat Shock Protein 70, HSP70)

Hsp60 family (4):
CHC_T00005425001, CHC_T00008986001, groEL, CHC_T00009161001

MapMan bin: External stimuli response > temperature > Hsp (heat-shock-responsive protein) families
Identifier: 26.3.2
Parent bin: External stimuli response > temperature
Child terms with annotated genes: External stimuli response > temperature > Hsp (heat-shock-responsive protein) families > Hsp100 protein (2); External stimuli response > temperature > Hsp (heat-shock-responsive protein) families > Hsp90 family (7); External stimuli response > temperature > Hsp (heat-shock-responsive protein) families > Hsp70 family (7); External stimuli response > temperature > Hsp (heat-shock-responsive protein) families > Hsp60 family (4)
